A KEGG organism pathway
Organism: Chlamydomonas reinhardtii (Eukaryotes > Plants > Green algae > Chlorophyceae)
Genes are placed on KEGG's reference pathway by orthology. The organism may not use every step.

[Reaction sequence 1]
(1) Ethanolamine => Ethanolamine phosphate. ATP + Ethanolamine <=> ADP + Ethanolamine phosphate (R01468, EC 2.7.1.82). Catalysed by ethanolamine kinase: CHLRE_06g291600v5.
(2) Ethanolamine phosphate => CDP-ethanolamine. CTP + Ethanolamine phosphate <=> Diphosphate + CDP-ethanolamine (R02038, EC 2.7.7.14). Catalysed by ethanolamine-phosphate cytidylyltransferase: CHLRE_12g539000v5.
(3) CDP-ethanolamine => Phosphatidylethanolamine. CDP-ethanolamine + 1,2-Diacyl-sn-glycerol <=> CMP + Phosphatidylethanolamine (R02057, EC 2.7.8.1). Catalysed by ethanolaminephosphotransferase: CHLRE_12g538450v5.

[Reaction sequence 2 (genes listed for only part of it)]
(1) Phosphatidate => CDP-diacylglycerol. CTP + Phosphatidate <=> Diphosphate + CDP-diacylglycerol (R01799, EC 2.7.7.41). Catalysed by phosphatidate cytidylyltransferase: CHLRE_03g186200v5, CHLRE_12g489050v5.
(2) CDP-diacylglycerol => Phosphatidylserine. Reaction R01800. No gene is listed for this step.
(3) Phosphatidylserine => Phosphatidylethanolamine. Phosphatidylserine <=> Phosphatidylethanolamine + CO2 (R02055, EC 4.1.1.65). Catalysed by phosphatidylserine decarboxylase: CHLRE_02g119600v5.

[Further reactions]
  Phosphatidate => 1,2-Diacyl-sn-glycerol. Phosphatidate + H2O <=> 1,2-Diacyl-sn-glycerol + Orthophosphate (R02239, EC 3.1.3.4). Catalysed by diacylglycerol diphosphate phosphatase / phosphatidate phosphatase: CHLRE_05g230900v5.
  1,2-Diacyl-sn-glycerol => Diacylglycerylhomoserine. 1,2-Diacyl-sn-glycerol + S-Adenosyl-L-methionine <=> Diacylglycerylhomoserine + 5'-Methylthioadenosine (R09072). Catalysed by betaine lipid synthase: CHLRE_07g324200v5.
  Diacylglycerylhomoserine => Diacylglyceryl-N,N,N-trimethylhomoserine. Diacylglycerylhomoserine + 3 S-Adenosyl-L-methionine <=> Diacylglyceryl-N,N,N-trimethylhomoserine + 3 S-Adenosyl-L-homocysteine (R09073). Catalysed by betaine lipid synthase: CHLRE_07g324200v5.
  Phosphatidylcholine => 1-Acyl-sn-glycero-3-phosphocholine. Phosphatidylcholine + H2O <=> 1-Acyl-sn-glycero-3-phosphocholine + Fatty acid (R01315, EC 3.1.1.4). Catalysed by TAG lipase / steryl ester hydrolase / phospholipase A2 / LPA acyltransferase: CHLRE_17g699100v5.
  1-Acyl-sn-glycero-3-phosphocholine => Phosphatidylcholine. Acyl-CoA + 1-Acyl-sn-glycero-3-phosphocholine <=> CoA + Phosphatidylcholine (R01318, EC 2.3.1.23). Catalysed by lysophosphatidylcholine acyltransferase / lyso-PAF acetyltransferase: CHLRE_17g707300v5.
  1-Acyl-sn-glycero-3-phosphocholine => sn-Glycero-3-phosphocholine. 1-Acyl-sn-glycero-3-phosphocholine + H2O <=> sn-Glycero-3-phosphocholine + Fatty acid (R02746, EC 3.1.1.5). Catalysed by lysophospholipid hydrolase: CHLRE_06g262400v5.
  sn-Glycero-3-phosphocholine => sn-Glycerol 3-phosphate + Choline. sn-Glycero-3-phosphocholine + H2O <=> Choline + sn-Glycerol 3-phosphate (R01030, EC 3.1.4.46). Catalysed by glycerophosphoryl diester phosphodiesterase: CHLRE_16g683850v5, CHLRE_16g683900v5, CHLRE_17g699850v5; glycerophosphodiester phosphodiesterase: CHLRE_03g203600v5.
  sn-Glycerol 3-phosphate <=> Glycerone phosphate. sn-Glycerol 3-phosphate + NAD+ <=> Glycerone phosphate + NADH + H+ (R00842, EC 1.1.1.8). Catalysed by glycerol-3-phosphate dehydrogenase (NAD+): CHLRE_01g053000v5, CHLRE_01g053150v5, CHLRE_10g421700v5, CHLRE_12g511150v5.
  1-Acyl-sn-glycerol 3-phosphate => Phosphatidate. Phosphatidate + CoA <=> 1-Acyl-sn-glycerol 3-phosphate + Acyl-CoA (R02241, EC 2.3.1.51). Catalysed by 1-acyl-sn-glycerol-3-phosphate acyltransferase: CHLRE_09g398289v5; TAG lipase / steryl ester hydrolase / phospholipase A2 / LPA acyltransferase: CHLRE_17g699100v5.
  sn-Glycerol 3-phosphate <=> Glycerone phosphate. sn-Glycerol 3-phosphate + FAD <=> Glycerone phosphate + FADH2 (R00848, EC 1.1.5.3). Catalysed by glycerol-3-phosphate dehydrogenase: CHLRE_13g577450v5.
  sn-Glycerol 3-phosphate => 1-Acyl-sn-glycerol 3-phosphate. sn-Glycerol 3-phosphate + Acyl-CoA <=> 1-Acyl-sn-glycerol 3-phosphate + CoA (R00851, EC 2.3.1.15). Catalysed by glycerol-3-phosphate O-acyltransferase: CHLRE_02g143000v5; glycerol-3-phosphate O-acyltransferase 3/4: CHLRE_06g273250v5.
  2-Acyl-sn-glycero-3-phosphocholine => sn-Glycero-3-phosphocholine. 2-Acyl-sn-glycero-3-phosphocholine + H2O <=> sn-Glycero-3-phosphocholine + Fatty acid (R02747, EC 3.1.1.5). Catalysed by lysophospholipase II: CHLRE_03g164350v5; lysophospholipid hydrolase: CHLRE_06g262400v5.
  Phosphatidylethanolamine => Ethanolamine phosphate + 1,2-Diacyl-sn-glycerol. Phosphatidylethanolamine + H2O <=> 1,2-Diacyl-sn-glycerol + Ethanolamine phosphate (R02052, EC 3.1.4.62). Catalysed by ceramide phosphoethanolamine synthase / phosphatidylethanolamine phospholipase C: CHLRE_06g249800v5.
  Ethanolamine phosphate => Acetaldehyde. Ethanolamine phosphate + H2O <=> Acetaldehyde + Ammonia + Orthophosphate (R00748, EC 4.2.3.2). Catalysed by ethanolamine-phosphate phospho-lyase: CHLRE_16g650650v5.
  Phosphatidylethanolamine => 1-Acyl-sn-glycero-3-phosphoethanolamine. Phosphatidylethanolamine + H2O <=> 1-Acyl-sn-glycero-3-phosphoethanolamine + Fatty acid (R02053, EC 3.1.1.4). Catalysed by TAG lipase / steryl ester hydrolase / phospholipase A2 / LPA acyltransferase: CHLRE_17g699100v5.
  1-Acyl-sn-glycero-3-phosphoethanolamine => sn-Glycero-3-phosphoethanolamine. 1-Acyl-sn-glycero-3-phosphoethanolamine + H2O <=> Fatty acid + sn-Glycero-3-phosphoethanolamine (R03416, EC 3.1.1.5). Catalysed by lysophospholipid hydrolase: CHLRE_06g262400v5.
  sn-Glycero-3-phosphoethanolamine => Ethanolamine + sn-Glycerol 3-phosphate. sn-Glycero-3-phosphoethanolamine + H2O <=> Ethanolamine + sn-Glycerol 3-phosphate (R01470, EC 3.1.4.46). Catalysed by glycerophosphoryl diester phosphodiesterase: CHLRE_16g683850v5, CHLRE_16g683900v5, CHLRE_17g699850v5; glycerophosphodiester phosphodiesterase: CHLRE_03g203600v5.
  2-Acyl-sn-glycero-3-phosphoethanolamine => sn-Glycero-3-phosphoethanolamine. 2-Acyl-sn-glycero-3-phosphoethanolamine + H2O <=> Fatty acid + sn-Glycero-3-phosphoethanolamine (R03417, EC 3.1.1.5). Catalysed by lysophospholipase II: CHLRE_03g164350v5; lysophospholipid hydrolase: CHLRE_06g262400v5.
  CDP-diacylglycerol => Phosphatidylglycerophosphate. CDP-diacylglycerol + sn-Glycerol 3-phosphate <=> CMP + Phosphatidylglycerophosphate (R01801, EC 2.7.8.5). Catalysed by CDP-diacylglycerol---glycerol-3-phosphate 3-phosphatidyltransferase: CHLRE_02g095106v5, CHLRE_03g162601v5.
  Phosphatidylglycerophosphate => Phosphatidylglycerol. Phosphatidylglycerophosphate + H2O <=> Phosphatidylglycerol + Orthophosphate (R02029, EC 3.1.3.27). Catalysed by phosphatidylglycerophosphatase: CHLRE_04g219900v5.
  CDP-diacylglycerol + Phosphatidylglycerol => Cardiolipin. Phosphatidylglycerol + CDP-diacylglycerol <=> Cardiolipin + CMP (R02030, EC 2.7.8.41). Catalysed by cardiolipin synthase (CMP-forming): CHLRE_13g604700v5.
  Monolysocardiolipin => Cardiolipin. Acyl-CoA + Monolysocardiolipin <=> CoA + Cardiolipin (R09037, EC 2.3.1.-). Catalysed by monolysocardiolipin acyltransferase: CHLRE_03g182650v5, CHLRE_11g467850v5.
  CDP-diacylglycerol => 1-Phosphatidyl-D-myo-inositol. CDP-diacylglycerol + myo-Inositol <=> CMP + 1-Phosphatidyl-D-myo-inositol (R01802, EC 2.7.8.11). Catalysed by CDP-diacylglycerol--inositol 3-phosphatidyltransferase: CHLRE_10g419800v5.
  1-Acyl-sn-glycero-3-phosphoglycerol => Phosphatidylglycerol. Acyl-CoA + 1-Acyl-sn-glycero-3-phosphoglycerol <=> CoA + Phosphatidylglycerol (R09036, EC 2.3.1.-). Catalysed by lysophosphatidylcholine acyltransferase / lyso-PAF acetyltransferase: CHLRE_17g707300v5.
  L-Serine => Ethanolamine. L-Serine <=> Ethanolamine + CO2 (R12757, EC 4.1.1.-). Catalysed by serine decarboxylase: CHLRE_01g038250v5.

[Compounds on the reference map, across all species]
Acyl-CoA; L-Serine; Acetaldehyde; sn-Glycerol 3-phosphate; Glycerone phosphate; Choline; Phosphatidylcholine; Ethanolamine; CDP-diacylglycerol; CDP-choline; Phosphatidylglycerol; Ethanolamine phosphate; Phosphatidylethanolamine; Phosphatidate; CDP-glycerol; CDP-ethanolamine; Choline phosphate; sn-Glycerol 1-phosphate; 1,2-Diacyl-sn-glycerol; sn-Glycero-3-phosphocholine; 1-Acyl-sn-glycerol 3-phosphate; 1-Phosphatidyl-D-myo-inositol; N-Methylethanolamine phosphate; sn-Glycero-3-phosphoethanolamine; Phosphatidyl-N-methylethanolamine; Acetylcholine; Phosphatidylserine; Acylglycerone phosphate; 1-Acylglycerophosphoinositol; L-Serine-phosphoethanolamine; Phosphatidylglycerophosphate; 2-Acyl-sn-glycerol 3-phosphate; 1-Acyl-sn-glycero-3-phosphocholine; 2-Acyl-sn-glycero-3-phosphocholine; Phosphatidyl-N-dimethylethanolamine; 1-Acyl-sn-glycero-3-phosphoethanolamine; 3-(O-Geranylgeranyl)-sn-glycerol 1-phosphate; 2,3-Bis-(O-geranylgeranyl)-sn-glycerol 1-phosphate; 2-Acyl-sn-glycero-3-phosphoethanolamine; 2-Acyl-sn-glycero-3-phosphoserine; Aminoacyl-phosphatidylglycerol; Cardiolipin; Triethanolamine; Diethanolamine; Phosphodimethylethanolamine; CDP-2,3-bis-(O-geranylgeranyl)-sn-glycerol; 1-Acyl-sn-glycero-3-phosphoserine; 1-Acyl-sn-glycero-3-phosphoglycerol; Monolysocardiolipin; Diacylglycerylhomoserine; Diacylglyceryl-N,N,N-trimethylhomoserine; 2,3-Bis-(O-geranylgeranyl)-sn-glycero-1-phospho-L-serine; 2,3-Bis-(O-phytanyl)-sn-glycerol 1-phosphate; Heptaprenylglyceryl phosphate; Heptaprenylglycerol; Diacetylheptaprenylglycerol

The pathway described above: Glycerophospholipid metabolism - Chlamydomonas reinhardtii
KEGG pathway cre00564
Class: Metabolism > Lipid metabolism

[Modules complete in this genome]
  Phosphatidylethanolamine (PE) biosynthesis, ethanolamine => PE (M00092)

[Related pathways]
  Glycolysis / Gluconeogenesis; Glycine, serine and threonine metabolism; Glycerolipid metabolism; Inositol phosphate metabolism; Glycosylphosphatidylinositol (GPI)-anchor biosynthesis; Ether lipid metabolism; Pyruvate metabolism

[References]
  Racenis PV et al. The acyl dihydroxyacetone phosphate pathway enzymes for glycerolipid biosynthesis are present in the yeast Saccharomyces cerevisiae. J Bacteriol 174:5702-10 (1992) PMID:1512203
  Taniyama Y et al. Cloning and expression of a novel lysophospholipase which structurally resembles lecithin cholesterol acyltransferase. Biochem Biophys Res Commun 257:50-6 (1999) doi:10.1006/bbrc.1999.0411
  Athenstaedt K and Daum G. Phosphatidic acid, a key intermediate in lipid metabolism. Eur J Biochem 266:1-16 (1999) doi:10.1046/j.1432-1327.1999.00822.x
  Shields DJ et al. Membrane topography of human phosphatidylethanolamine N-methyltransferase. J Biol Chem 278:2956-62 (2003) doi:10.1074/jbc.M210904200
  Martinez-Morales F et al. Pathways for phosphatidylcholine biosynthesis in bacteria. Microbiology 149:3461-71 (2003) doi:10.1099/mic.0.26522-0
  Burgermeister M et al. Contribution of different pathways to the supply of phosphatidylethanolamine and phosphatidylcholine to mitochondrial membranes of the yeast Saccharomyces cerevisiae. Biochim Biophys Acta 1686:161-8 (2004) doi:10.1016/j.bbalip.2004.09.007
  Hsu L et al. Isolation and characterization of Escherichia coli K-12 mutants lacking both 2-acyl-glycerophosphoethanolamine acyltransferase and acyl-acyl carrier protein synthetase activity. J Biol Chem 266:13783-8 (1991) PMID:1649829
  Stone SJ and Vance JE. Phosphatidylserine synthase-1 and -2 are localized to mitochondria-associated membranes. J Biol Chem 275:34534-40 (2000) doi:10.1074/jbc.M002865200
